# Protein modification > protein folding > peptidyl-prolyl isomerase (Parvulin)

Organism: Marchantia polymorpha
Source: MapMan bin assignment (MapMan store resource 538)

Genes assigned to this bin (2):
- mapoly0082s0039
- mapoly0003s0043

Identifier: 18.13.4
Parent bin: Protein modification > protein folding
